One subsystem of AGORA2 Fusobacterium russii ATCC 25533, a genome-scale metabolic model of Fusobacterium russii ATCC 25533, version 2.01: 3 reactions and 3 genes.

1. arabinose-5-phosphate isomerase, EC 5.3.1.13
   D-ribulose 5-phosphate(2-) ⇌ D-Arabinose 5-phosphate  (cytosol)
   Genes: g.31680.CDS.1427

2. L-ribulose-5-phosphate 3-epimerase, EC 5.1.3.22, 5.-.-.-
   L-Ribulose 5-phosphate ⇌ L-Xylulose 5-phosphate  (cytosol)
   Genes: 1278306.3.1659_38.peg

3. xylose isomerase, EC 5.3.1.5
   aldehydo-D-xylose ⇌ D-xylulose  (cytosol)
   Genes: g.31680.CDS.844

Genes: g.31680.CDS.1427, 1278306.3.1659_38.peg, g.31680.CDS.844

Subsystem: Pentose and glucuronate interconversions